# Biosynthesis of various antibiotics - Streptomyces griseoviridis
KEGG pathway sgd00998
Organism: Streptomyces griseoviridis (Prokaryotes > Bacteria > Actinomycetota > Streptomyces)
Derived from the reference map by orthology, which does not show that the pathway is active here.
Class: Metabolism > Biosynthesis of other secondary metabolites

Reactions:
Anthraniloyl-CoA => 2-Methylquinolin-4-ol. Anthraniloyl-CoA + 2 Malonyl-CoA <=> 2-Methylquinolin-4-ol + 3 CO2 + 3 CoA (R12049, EC 2.3.1.-). Catalysed by acyl carrier protein: ELQ87_00245, ELQ87_00655, ELQ87_00910, ELQ87_03700, ELQ87_05090, ELQ87_07755, ELQ87_27340, ELQ87_34850, ELQ87_38100.
Phosphoenolpyruvate <=> 3-Phosphonopyruvate (R00661, EC 5.4.2.9). Catalysed by phosphoenolpyruvate phosphomutase: aepX (ELQ87_04600).
3-Phosphonopyruvate => Phosphonoacetaldehyde. 3-Phosphonopyruvate <=> Phosphonoacetaldehyde + CO2 (R04053, EC 4.1.1.82). Catalysed by phosphonopyruvate decarboxylase: ELQ87_04605.
L-2,3-Diaminopropanoate => N3-Fumaroyl-L-2,3-diaminopropanoate. ATP + Fumarate + L-2,3-Diaminopropanoate <=> AMP + Diphosphate + N3-Fumaroyl-L-2,3-diaminopropanoate (R10940, EC 6.3.2.46). Catalysed by fumarate---(S)-2,3-diaminopropanoate ligase: ELQ87_36080.
L-Aspartate => (2S)-2-Nitrobutanedioate. L-Aspartate + 3 NADPH + 3 H+ + 3 Oxygen <=> (2S)-2-Nitrobutanedioate + 3 NADP+ + 4 H2O (R12907, EC 1.14.13.248). Catalysed by L-aspartate N-monooxygenase (nitrosuccinate-forming): ELQ87_27530.
1-Deoxypentalenate => Pentalenate. 1-Deoxypentalenate + Reduced ferredoxin + Oxygen <=> Pentalenate + Oxidized ferredoxin + H2O (R10158, EC 1.14.15.11). Catalysed by pentalenic acid synthase: ELQ87_02990.
O-Phospho-L-serine => N-[(2S)-2-Amino-2-carboxyethyl]-L-glutamate. O-Phospho-L-serine + L-Glutamate <=> N-[(2S)-2-Amino-2-carboxyethyl]-L-glutamate + Orthophosphate (R11705, EC 2.5.1.140). Catalysed by N-(2-amino-2-carboxyethyl)-L-glutamate synthase: sbnA (ELQ87_17540), sbnA (ELQ87_36090).
